Protoheme biosynthesis in Pseudochelatococcus contaminans

Class: Porphyrin-containing compound metabolism. Proteins placed by automatic annotation (unreviewed entries).

Sub-pathway: protoheme from protoporphyrin-IX
Step 1 of 1: protoporphyrin ferrochelatase (EC 4.98.1.1); coproporphyrin ferrochelatase (EC 4.99.1.9). Genes: hemH (FHS81_003133, A0A7W5Z7B6)
  heme b + 2 H(+) = protoporphyrin IX + Fe(2+) [RHEA:22584]
  Fe-coproporphyrin III + 2 H(+) = coproporphyrin III + Fe(2+) [RHEA:49572]
